MapMan bin: Secondary metabolism > phenolics > flavonoid biosynthesis > flavonol glycosides > flavonol-3-O-rhamnosyltransferase
Species: Panicum hallii
Database: MapMan bin assignment (PLAZA 5.0)
Identifier: 9.2.2.7.2
Parent bin: Secondary metabolism > phenolics > flavonoid biosynthesis > flavonol glycosides

Genes assigned to this bin (2):
- Pahal.4G296700
- Pahal.7G130200
